MapMan bin: Phytohormone action > strigolactone
Species: Elaeis guineensis
Database: MapMan bin assignment (PLAZA 5.0)
Identifier: 11.9
Parent bin: Phytohormone action
Child terms with annotated genes: Phytohormone action > strigolactone > biosynthesis (6); Phytohormone action > strigolactone > perception and signal transduction (6)

Phytohormone action > strigolactone > biosynthesis (6):
- p5.00_sc00039_p0151
- p5.00_sc00002_p0200
- p5.00_sc00002_p0201
- p5.00_sc00001_p0084
- p5.00_sc00059_p0066
- p5.00_sc00310_p0011

Phytohormone action > strigolactone > perception and signal transduction (6):
- p5.00_sc00669_p0002
- p5.00_sc00081_p0025
- p5.00_sc00135_p0065
- p5.00_sc00003_p0182
- p5.00_sc00065_p0081
- p5.00_sc00019_p0204
